Tyrosine metabolism - Microbacterium elymi
KEGG pathway mely00350
Organism: Microbacterium elymi (Prokaryotes > Bacteria > Actinomycetota > Microbacterium)
Derived from the reference map by orthology, which does not show that the pathway is active here.
Only part of this genome's gene assignments is listed here.
Class: Metabolism > Amino acid metabolism

Reactions:
  2-Hydroxy-5-carboxymethylmuconate semialdehyde <=> 5-Carboxymethyl-2-hydroxymuconate. 2-Hydroxy-5-carboxymethylmuconate semialdehyde + NAD+ + H2O <=> 5-Carboxymethyl-2-hydroxymuconate + NADH + H+ (R04418, EC 1.2.1.60). Catalysed by 5-carboxymethyl-2-hydroxymuconic-semialdehyde dehydrogenase: hpaE (L2X98_09960).
  2-Hydroxyhepta-2,4-dienedioate => 2,4-Dihydroxyhept-2-enedioate. 2-Hydroxyhepta-2,4-dienedioate + H2O <=> 2,4-Dihydroxyhept-2-enedioate (R06897, EC 4.2.1.-). Catalysed by 2-oxo-hept-3-ene-1,7-dioate hydratase: hpaH (L2X98_21695).
  2,4-Dihydroxyhept-2-enedioate => Succinate semialdehyde. Succinate semialdehyde + Pyruvate <=> 2,4-Dihydroxyhept-2-enedioate (R01647, EC 4.1.2.52). Catalysed by 4-hydroxy-2-oxoheptanedioate aldolase: L2X98_26570.
  Succinate semialdehyde => Succinate. Succinate semialdehyde + NAD+ + H2O <=> Succinate + NADH + H+ (R00713, EC 1.2.1.16). Catalysed by succinate-semialdehyde dehydrogenase / glutarate-semialdehyde dehydrogenase: L2X98_31345.
  Succinate semialdehyde => Succinate. Succinate semialdehyde + NADP+ + H2O <=> Succinate + NADPH + H+ (R00714, EC 1.2.1.16, 1.2.1.79). Catalysed by succinate-semialdehyde dehydrogenase / glutarate-semialdehyde dehydrogenase: L2X98_31345.
  2-Oxohept-3-enedioate => 2,4-Dihydroxyhept-2-enedioate. 2-Oxohept-3-enedioate + H2O <=> 2,4-Dihydroxyhept-2-enedioate (R04132, EC 4.2.1.-). Catalysed by 2-oxo-hept-3-ene-1,7-dioate hydratase: hpaH.
  3,4-Dihydroxyphenylethyleneglycol <=> 3,4-Dihydroxymandelaldehyde. 3,4-Dihydroxyphenylethyleneglycol + NAD+ <=> 3,4-Dihydroxymandelaldehyde + NADH + H+ (R04880, EC 1.1.1.1). Catalysed by alcohol dehydrogenase, propanol-preferring: L2X98_30940.
